# Protein biosynthesis > ribosome biogenesis > small ribosomal subunit (SSU) > SSU processome > pre-40S ribosomal subunit nuclear assembly > UtpA module

Organism: Aquilegia oxysepala
Source: MapMan bin assignment (PLAZA 5.0)

Protein biosynthesis > ribosome biogenesis > small ribosomal subunit (SSU) > SSU processome > pre-40S ribosomal subunit nuclear assembly > UtpA module > assembly factor (UTP4/PCN) (1):
Aqoxy3G00456

Protein biosynthesis > ribosome biogenesis > small ribosomal subunit (SSU) > SSU processome > pre-40S ribosomal subunit nuclear assembly > UtpA module > assembly factor (UTP10) (1):
Aqoxy7G00839

Protein biosynthesis > ribosome biogenesis > small ribosomal subunit (SSU) > SSU processome > pre-40S ribosomal subunit nuclear assembly > UtpA module > assembly factor (SWA1) (1):
Aqoxy2G03155

Identifier: 17.1.3.2.1.2
Parent bin: Protein biosynthesis > ribosome biogenesis > small ribosomal subunit (SSU) > SSU processome > pre-40S ribosomal subunit nuclear assembly
Child terms with annotated genes: Protein biosynthesis > ribosome biogenesis > small ribosomal subunit (SSU) > SSU processome > pre-40S ribosomal subunit nuclear assembly > UtpA module > assembly factor (UTP4/PCN) (1); Protein biosynthesis > ribosome biogenesis > small ribosomal subunit (SSU) > SSU processome > pre-40S ribosomal subunit nuclear assembly > UtpA module > assembly factor (UTP10) (1); Protein biosynthesis > ribosome biogenesis > small ribosomal subunit (SSU) > SSU processome > pre-40S ribosomal subunit nuclear assembly > UtpA module > assembly factor (SWA1) (1)
